oxalate degradation VI

Organism: Rosa multiflora
Source: RmultifloraCyc enzyme list, placed on PMN pathways by enzyme name (computationally predicted pathway/genome database)

Steps:
1. coenzyme A + oxalate + ATP => oxalyl-CoA + diphosphate + AMP (EC 6.2.1.8; OXALATE--COA-LIGASE-RXN)
   enzyme: oxalate--CoA ligase, encoded by RMU_CO8002338.1_G000001, RMU_SC0011520.1_G000001, RMU_CO8440979.1_G000001
2. H+ + oxalyl-CoA => CO2 + formyl-CoA (EC 4.1.1.8; OXALYL-COA-DECARBOXYLASE-RXN)
   enzyme: oxalyl-CoA decarboxylase, encoded by RMU_SC0003412.1_G000008, RMU_SC0012639.1_G000001
3. H2O + formyl-CoA => H+ + formate + coenzyme A (EC 3.1.2.10; FORMYL-COA-HYDROLASE-RXN)
   no enzyme is linked to this step in the database
4. formate + NAD+ => CO2 + NADH (EC 1.17.1.9; 1.2.1.2-RXN)
   enzyme: formate dehydrogenase, encoded by RMU_SC0027265.1_G000001, RMU_SC0030144.1_G000002, RMU_SC0007646.1_G000006

Genes (8): RMU_CO8002338.1_G000001, RMU_SC0011520.1_G000001, RMU_CO8440979.1_G000001, RMU_SC0003412.1_G000008, RMU_SC0012639.1_G000001, RMU_SC0027265.1_G000001, RMU_SC0030144.1_G000002, RMU_SC0007646.1_G000006

Identifier: PWY-7985
Pathway class: Oxalate Degradation
Evidence in the reference record: computational

Summary (from the reference record of this pathway):
Oxalate is the most oxidized two-carbon compound. It is made in high concentrations by some plants and fungi and can reach high micromolar concentrations in soil. Oxalate is toxic to mammals but is metabolized by many bacteria and plants by various pathways. In high concentrations, it causes death in humans and animals because of its corrosive effects, while smaller amounts can cause various pathological disorders, including hyperoxaluria, calcium oxalate stones, pyridoxine deficiency, and even renal failure. In oxalate-accumulating plants, calcium oxalate crystal accumulation occurs in specialized idioblast cells. The crystals are thought to deter herbivore feeding [PMID 16514014] and may also serve a role in regulating free calcium levels [PMID 15862089]. EC 6.2.1.8, oxalate—CoA ligase, the key enzyme in this pathway, was originally reported from extracts of seeds from peas [PMID 13705596, 16655888] and eventually also from lupin, pumpkin and wheat germ [PMID 4288975]. The AAE3 gene that encodes the enzyme in Arabidopsis thaliana was discovered many years later. Assays with several carboxylic and fatty acids yielded very low activity, indicating that the enzyme is highly specific for oxalate. Two mutant strains were shown to have three-fold higher levels of oxalate compared with the wild type and to have reduced and delayed germination, indicating that the enzyme is required in Arabidopsis for oxalate degradation [PMID 22447686]. Studies of the orthologous enzyme from yeast suggested that the enzyme catalyzes the first step in an oxalate degradation pathway. Since no other oxalate degrading enzymes such as EC 4.1.1.2, oxalate decarboxylase, or EC 1.2.3.4, oxalate oxidase, have been found in yeast, the AAE3-dependent pathway of oxalate degradation may be the sole pathway of degrading oxalate to CO2 in yeast [PMID 24291261].
